Homologous recombination - Asticcacaulis excentricus
KEGG pathway aex03440
Organism: Asticcacaulis excentricus (Prokaryotes > Bacteria > Alphaproteobacteria > Asticcacaulis)
The steps and any description are KEGG's general ones. This genome's genes are matched to them by orthology.
Class: Genetic Information Processing > Replication and repair

Genes:
* Astex_2824: single-stranded-DNA-specific exonuclease RecJ [K07462; EC 3.1.-.-]
* Astex_0308: single-strand binding protein [K03111]
* Astex_3102: single-strand binding protein [K03111]
* Astex_3754: single-strand binding protein [K03111]
* Astex_0003: DNA replication and repair protein RecF [K03629]
* Astex_2959: DNA repair protein RecO [K03584]
* Astex_0885: recombination protein RecR [K06187]
* Astex_2502: recA protein [K03553]
* Astex_0461: DNA polymerase I [K02335; EC 2.7.7.7]
* Astex_1685: Holliday junction DNA helicase RuvA [K03550]
* Astex_1684: Holliday junction DNA helicase RuvB [K03551; EC 5.6.2.4]
* Astex_1686: crossover junction endodeoxyribonuclease RuvC [K01159; EC 3.1.21.10]
* Astex_2886: DEAD/DEAH box helicase domain protein [K03655; EC 5.6.2.4]
* Astex_2842: DNA polymerase III, alpha subunit [K02337; EC 2.7.7.7]
* Astex_0002: DNA polymerase III, beta subunit [K02338; EC 2.7.7.7]
* Astex_0883: DNA polymerase III, subunits gamma and tau [K02343; EC 2.7.7.7]
* Astex_0136: DNA polymerase III, delta subunit [K02340; EC 2.7.7.7]
* Astex_2876: DNA polymerase III, delta prime subunit [K02341; EC 2.7.7.7]
* Astex_0152: DNA polymerase III, epsilon subunit [K02342; EC 2.7.7.7]
* Astex_3806: Exonuclease RNase T and DNA polymerase III [K02342; EC 2.7.7.7]
* Astex_3026: DNA polymerase III chi subunit HolC [K02339; EC 2.7.7.7]
* Astex_0257: primosomal protein N' [K04066; EC 5.6.2.4]
